Pyrimidine metabolism - Ureaplasma diversum
KEGG pathway ude00240
Organism: Ureaplasma diversum (Prokaryotes > Bacteria > Mycoplasmatota > Ureaplasma)
The steps and any description are KEGG's general ones. This genome's genes are matched to them by orthology.
Only part of this genome's gene assignments is listed here.
Class: Metabolism > Nucleotide metabolism

Reactions:
* dTMP => dTDP. ATP + dTMP <=> ADP + dTDP (R02094, EC 2.7.4.9). Catalysed by dTMP kinase: JM47_03500.
* dUMP => dUDP. ATP + dUMP <=> ADP + dUDP (R02098, EC 2.7.4.9). Catalysed by dTMP kinase: JM47_03500.
* Deoxyuridine => dUMP. ATP + Deoxyuridine <=> ADP + dUMP (R02099, EC 2.7.1.21). Catalysed by thymidine kinase: JM47_03745.
* Thymidine => dTMP. ATP + Thymidine <=> ADP + dTMP (R01567, EC 2.7.1.21). Catalysed by thymidine kinase: JM47_03745.
